A KEGG organism pathway
Organism: Niastella koreensis (Prokaryotes > Bacteria > Bacteroidota > Niastella)
Derived from the reference map by orthology, which does not show that the pathway is active here.

Genes
- Niako_6654: enolase [K01689; EC 4.2.1.11]
- Niako_2635: Polyribonucleotide nucleotidyltransferase [K00962; EC 2.7.7.8]
- Niako_1251: DEAD/DEAH box helicase domain protein [K11927; EC 5.6.2.7]
- Niako_1671: DEAD/DEAH box helicase domain protein [K11927; EC 5.6.2.7]
- Niako_6714: DEAD/DEAH box helicase domain protein [K11927; EC 5.6.2.7]
- Niako_0919: ribonuclease R [K12573; EC 3.1.13.1]
- Niako_4508: DEAD/DEAH box helicase domain protein [K05592; EC 5.6.2.7]
- Niako_5428: ATP-dependent DNA helicase, RecQ family [K03654; EC 5.6.2.4]
- Niako_6407: ATP-dependent DNA helicase RecQ [K03654; EC 5.6.2.4]
- Niako_6951: ATP-dependent DNA helicase, RecQ family [K03654; EC 5.6.2.4]
- Niako_6431: transcription termination factor Rho [K03628]
- Niako_5596: 2,3 cyclic-nucleotide 2-phosphodiesterase [K18682; EC 3.1.-.-]
- Niako_0981: 6-phosphofructokinase [K00850; EC 2.7.1.11]
- Niako_2097: Chaperone protein dnaK [K04043]
- Niako_5189: Heat shock protein 70 [K04043]
- Niako_1009: 60 kDa chaperonin [K04077; EC 5.6.1.7]
- Niako_2292: 60 kDa chaperonin [K04077; EC 5.6.1.7]
- Niako_2855: 60 kDa chaperonin [K04077; EC 5.6.1.7]
- Niako_1196: polyphosphate kinase 1 [K00937; EC 2.7.4.1]
- Niako_2583: polyphosphate kinase 1 [K00937; EC 2.7.4.1]
- Niako_7250: polyphosphate kinase 1 [K00937; EC 2.7.4.1]
- Niako_1988: polynucleotide adenylyltransferase/metal dependent phosphohydrolase [K00974; EC 2.7.7.72, 3.1.3.-, 3.1.4.-]

The pathway described above: RNA degradation - Niastella koreensis
KEGG pathway nko03018
Class: Genetic Information Processing > Folding, sorting and degradation
